Gut microbiome atlas model msp_1826: Fatty acid biosynthesis
Organism: unclassified Barnesiellaceae (metagenomic species pangenome msp_1826)
40 reactions.
The model file names no subsystems; reactions are grouped by the subsystem or pathway that their identifiers have in BiGG, VMH, KEGG or MetaCyc, so a group may be only a fragment of its pathway.

reaction | equation | compartment | EC | gene rule | PMID
rxn00533: Acetyl-CoA:carbon-dioxide ligase (ADP-forming) | ATP + Acetyl-CoA + H2CO3 ⇌ ADP + Phosphate + H+ + Malonyl-CoA | cytosol | 6.4.1.2 | - | -
rxn05465: malonyl-ACP:[acyl-carrier-protein] transferase | Malonyl-CoA + ACP ⇌ CoA + Malonyl-acyl-carrierprotein- | cytosol | 2.3.1.0, 2.3.1.39, 2.3.1.85, 2.3.1.86 | - | -
rxn05343: Octanoyl-[acyl-carrier protein]:malonyl-[acyl-carrier-protein] | H+ + Octanoyl-ACP + Malonyl-acyl-carrierprotein- → CO2 + 3-oxodecanoyl-acp + ACP | cytosol | 2.3.1.41, 2.3.1.85, 2.3.1.86, 2.3.1.179, 2.3.1.180 | - | -
rxn05338: (3R)-3-Hydroxydecanoyl-[acyl-carrier-protein]:NADP+ oxidoreductase | NADPH + H+ + 3-oxodecanoyl-acp → NADP + (R)-3-Hydroxydecanoyl-[acyl-carrier protein] | cytosol | 1.1.1.100, 2.3.1.85, 2.3.1.86 | - | -
rxn05333: (3R)-3-Hydroxybutanoyl-[acyl-carrier-protein] hydro-lyase | (R)-3-Hydroxydecanoyl-[acyl-carrier protein] ⇌ H2O + (2E)-Decenoyl-[acp] | cytosol | 2.3.1.85, 2.3.1.86, 4.2.1.58, 4.2.1.60, 4.2.1.61 | - | -
rxn05327: Decanoyl-[acyl-carrier protein]:malonyl-CoA | NADH + H+ + (2E)-Decenoyl-[acp] → NAD + Decanoyl-ACP | cytosol | 1.3.1.9, 2.3.1.86 | - | -
rxn05348: Decanoyl-[acyl-carrier protein]:malonyl-[acyl-carrier-protein] | H+ + Decanoyl-ACP + Malonyl-acyl-carrierprotein- → CO2 + 3-oxododecanoyl-acp + ACP | cytosol | 2.3.1.41, 2.3.1.85, 2.3.1.86, 2.3.1.179, 2.3.1.180 | - | -
rxn05340: (3R)-3-Hydroxydodecanoyl-[acyl-carrier-protein]:NADP+ oxidoreductase | NADPH + H+ + 3-oxododecanoyl-acp → NADP + D-3-Hydroxydodecanoyl-[acp] | cytosol | 1.1.1.100, 2.3.1.85, 2.3.1.86 | - | -
rxn05331: (3R)-3-Hydroxybutanoyl-[acyl-carrier-protein] hydro-lyase | D-3-Hydroxydodecanoyl-[acp] ⇌ H2O + (2E)-Dodecenoyl-[acp] | cytosol | 2.3.1.85, 2.3.1.86, 4.2.1.58, 4.2.1.60, 4.2.1.61 | - | -
rxn05324: Dodecanoyl-[acyl-carrier protein]:malonyl-CoA | NADH + H+ + (2E)-Dodecenoyl-[acp] → NAD + Dodecanoyl-ACP | cytosol | 1.3.1.9, 2.3.1.86 | - | -
rxn05345: dodecanoyl-[acyl-carrier-protein]:malonyl-[acyl-carrier-protein] | H+ + Dodecanoyl-ACP + Malonyl-acyl-carrierprotein- → CO2 + 3-oxotetradecanoyl-acp + ACP | cytosol | 2.3.1.41, 2.3.1.85, 2.3.1.86, 2.3.1.179, 2.3.1.180 | - | -
rxn05342: (3R)-3-Hydroxytetradecanoyl-[acyl-carrier-protein]:NADP+ | NADPH + H+ + 3-oxotetradecanoyl-acp → NADP + HMA | cytosol | 1.1.1.100, 2.3.1.85, 2.3.1.86 | - | -
rxn05335: (3R)-3-Hydroxypalmitoyl-[acyl-carrier-protein] hydro-lyase | HMA ⇌ H2O + (2E)-Tetradecenoyl-[acp] | cytosol | 2.3.1.85, 2.3.1.86, 4.2.1.61 | - | -
rxn05323: Tetradecanoyl-[acyl-carrier protein]:malonyl-CoA | NADH + H+ + (2E)-Tetradecenoyl-[acp] → NAD + Myristoyl-ACP | cytosol | 1.3.1.9, 2.3.1.86 | - | -
rxn05344: Tetradecanoyl-[acyl-carrier protein]:malonyl-[acyl-carrier-protein] | H+ + Myristoyl-ACP + Malonyl-acyl-carrierprotein- → CO2 + 3-oxohexadecanoyl-acp + ACP | cytosol | 2.3.1.41, 2.3.1.85, 2.3.1.86, 2.3.1.179, 2.3.1.180 | - | -
rxn05336: (3R)-3-Hydroxypalmitoyl-[acyl-carrier-protein]:NADP+ oxidoreductase | NADPH + H+ + 3-oxohexadecanoyl-acp → NADP + R-3-hydroxypalmitoyl-acyl-carrierprotein- | cytosol | 1.1.1.100, 2.3.1.85, 2.3.1.86 | - | -
rxn05332: (3R)-3-Hydroxypalmitoyl-[acyl-carrier-protein] hydro-lyase | R-3-hydroxypalmitoyl-acyl-carrierprotein- ⇌ H2O + (2E)-Hexadecenoyl-[acp] | cytosol | 2.3.1.85, 2.3.1.86, 4.2.1.61 | - | -
rxn05328: Hexadecanoyl-[acyl-carrier protein]:malonyl-CoA | NADH + H+ + (2E)-Hexadecenoyl-[acp] → NAD + hexadecanoyl-acp | cytosol | 1.3.1.9, 2.3.1.86 | - | -
rxn06033: Oleoyl-[acyl-carrier-protein] hydrolase | H2O + hexadecanoyl-acp → H+ + Palmitate + ACP | cytosol | 2.3.1.85, 3.1.2.14 | - | -
rxn00947: Palmitate:CoA ligase (AMP-forming) | ATP + CoA + H+ + Palmitate → PPi + AMP + Palmitoyl-CoA | cytosol | 6.2.1.3 | - | -
rxn08434: fatty-acyl-ACP hydrolase | H2O + Myristoyl-ACP → H+ + Myristic acid + ACP | cytosol | 3.1.2.14 | - | -
rxn06556: Dodecanoyl-[acyl-carrier-protein] hydrolase | H2O + Dodecanoyl-ACP → H+ + ddca + ACP | cytosol | 3.1.2.21, 3.1.2.14 | - | -
rxn08433: fatty-acyl-ACP hydrolase | H2O + Decanoyl-ACP → H+ + Decanoate + ACP | cytosol | 3.1.2.14, 3.1.2.- | - | -
rxn05346: butyryl-[acyl-carrier protein]:malonyl-[acyl-carrier-protein] | H+ + Butyryl-ACP + Malonyl-acyl-carrierprotein- → CO2 + 3-Oxohexanoyl-[acp] + ACP | cytosol | 2.3.1.41, 2.3.1.85, 2.3.1.86, 2.3.1.179, 2.3.1.180 | - | -
rxn05337: (3R)-3-Hydroxyhexanoyl-[acyl-carrier-protein]:NADP+ oxidoreductase | NADPH + H+ + 3-Oxohexanoyl-[acp] → NADP + D-3-Hydroxyhexanoyl-[acp] | cytosol | 1.1.1.100, 2.3.1.85, 2.3.1.86 | - | -
rxn05330: (3R)-3-Hydroxybutanoyl-[acyl-carrier-protein] hydro-lyase | D-3-Hydroxyhexanoyl-[acp] ⇌ H2O + (2E)-Hexenoyl-[acp] | cytosol | 2.3.1.85, 2.3.1.86, 4.2.1.58 | - | -
rxn05326: Hexanoyl-[acyl-carrier protein]:malonyl-CoA | NADH + H+ + (2E)-Hexenoyl-[acp] → NAD + Hexanoyl-ACP | cytosol | 1.3.1.9, 2.3.1.86 | - | -
rxn05350: hexanoyl-[acyl-carrier protein]:malonyl-[acyl-carrier-protein] | H+ + Hexanoyl-ACP + Malonyl-acyl-carrierprotein- → CO2 + 3-oxooctanoyl-acp + ACP | cytosol | 2.3.1.41, 2.3.1.85, 2.3.1.86, 2.3.1.179, 2.3.1.180 | - | -
rxn05341: (3R)-3-Hydroxyoctanoyl-[acyl-carrier-protein]:NADP+ oxidoreductase | NADPH + H+ + 3-oxooctanoyl-acp → NADP + (R)-3-Hydroxyoctanoyl-[acyl-carrier protein] | cytosol | 1.1.1.100, 2.3.1.85, 2.3.1.86 | - | -
rxn05334: (3R)-3-Hydroxybutanoyl-[acyl-carrier-protein] hydro-lyase | (R)-3-Hydroxyoctanoyl-[acyl-carrier protein] ⇌ H2O + (2E)-Octenoyl-[acp] | cytosol | 2.3.1.85, 2.3.1.86, 4.2.1.58, 4.2.1.59, 4.2.1.61 | - | -
rxn05325: Octanoyl-[acyl-carrier protein]:malonyl-CoA | NADH + H+ + (2E)-Octenoyl-[acp] → NAD + Octanoyl-ACP | cytosol | 1.3.1.9, 2.3.1.86 | - | -
rxn08438: fatty-acyl-ACP hydrolase | H2O + Octanoyl-ACP → H+ + octanoate + ACP | cytosol | 3.1.2.14, 3.1.2.- | - | -
rxn05347: Acyl-[acyl-carrier-protein]:malonyl-[acyl-carrier-protein] | H+ + Malonyl-acyl-carrierprotein- + Acetyl-ACP → CO2 + Acetoacetyl-ACP + ACP | cytosol | 2.3.1.41, 2.3.1.85, 2.3.1.86, 2.3.1.179, 2.3.1.180 | - | -
rxn05339: (3R)-3-Hydroxybutanoyl-[acyl-carrier protein]:NADP+ oxidoreductase | NADP + (R)-3-Hydroxybutanoyl-[acyl-carrier protein] ⇌ NADPH + H+ + Acetoacetyl-ACP | cytosol | 1.1.1.100, 2.3.1.85, 2.3.1.86 | - | -
rxn05329: (3R)-3-Hydroxybutanoyl-[acyl-carrier-protein] hydro-lyase | (R)-3-Hydroxybutanoyl-[acyl-carrier protein] ⇌ H2O + But-2-enoyl-[acyl-carrier protein] | cytosol | 4.2.1.58 | - | -
rxn05322: Butyryl-[acyl-carrier protein]:malonyl-CoA | NADH + H+ + But-2-enoyl-[acyl-carrier protein] → NAD + Butyryl-ACP | cytosol | 1.3.1.9, 2.3.1.86 | - | -
rxn06251: Oleoyl-[acyl-carrier-protein] hydrolase | H2O + Octadecenoyl-ACP → H+ + Oleate + ACP | cytosol | 3.1.2.14 | - | -
rxn07577: 3oxoacyl-acp reductase (c18:0) | NADPH + H+ + 3-Oxostearoyl-[acp] → NADP + 3-Hydroxystearoyl-[acp] | cytosol | 1.1.1.100 | - | -
rxn07579 | NADH + H+ + (2E)-Octadecenoyl-[acp] → NAD + Stearoyl-[acyl-carrier protein] | cytosol | 1.3.1.- | - | -
rxn09456: fatty-acyl-ACP hydrolase | H2O + Octadecanoyl-ACP → H+ + ocdca + ACP | cytosol | 3.1.2.14 | - | -